A KEGG organism pathway
Organism: Cellulomonas wangleii (Prokaryotes > Bacteria > Actinomycetota > Cellulomonas)
Derived from the reference map by orthology, which does not show that the pathway is active here.

Reaction sequence 1 (genes listed for only part of it)
Step 1: D-Glucose 1-phosphate => ADP-glucose. ATP + D-Glucose 1-phosphate <=> Diphosphate + ADP-glucose (R00948, EC 2.7.7.27). Catalysed by glucose-1-phosphate adenylyltransferase: KG103_08515.
Step 2: ADP-glucose => Amylose. Reaction R02421. No gene is listed for this step.
Step 3: Amylose <=> Starch (R02110, EC 2.4.1.18). Catalysed by 1,4-alpha-glucan branching enzyme: glgB (KG103_05725).
Step 4: Starch => Maltodextrin. Starch + n H2O <=> (n+1) Maltodextrin (R11261, EC 3.2.1.68). Catalysed by isoamylase: glgX (KG103_05775), glgX (KG103_08790).
Step 5: Maltodextrin <=> 1-alpha-D-[(1->4)-alpha-D-Glucosyl](n-1)-alpha-D-glucopyranoside (R01824, EC 5.4.99.15). Catalysed by (1->4)-alpha-D-glucan 1-alpha-D-glucosylmutase: treY (KG103_08785).
Step 6: 1-alpha-D-[(1->4)-alpha-D-Glucosyl](n-1)-alpha-D-glucopyranoside => alpha,alpha-Trehalose. 1-alpha-D-[(1->4)-alpha-D-Glucosyl](n-1)-alpha-D-glucopyranoside + H2O <=> alpha,alpha-Trehalose + Maltodextrin (R11256, EC 3.2.1.141). Catalysed by maltooligosyltrehalose trehalohydrolase: treZ (KG103_08780).

Reaction sequence 2
Step 1: Starch => D-Glucose 1-phosphate. Starch + Orthophosphate <=> Amylose + D-Glucose 1-phosphate (R02111, EC 2.4.1.1). Catalysed by glycogen phosphorylase: KG103_02840, glgP (KG103_05765); 4-alpha-glucanotransferase: malQ (KG103_06915).
Step 2: D-Glucose 1-phosphate <=> D-Glucose 6-phosphate (R08639, EC 5.4.2.2). Catalysed by phosphoglucomutase: pgm (KG103_16455).

Further reactions
- D-Glucose 1-phosphate => UDP-glucose. UTP + D-Glucose 1-phosphate <=> Diphosphate + UDP-glucose (R00289, EC 2.7.7.9). Catalysed by UTP--glucose-1-phosphate uridylyltransferase: KG103_04410.
- D-Glucose => D-Glucose 6-phosphate. ATP + D-Glucose <=> ADP + D-Glucose 6-phosphate (R00299, EC 2.7.1.2). Catalysed by glucokinase: KG103_10615.
- D-Glucose 6-phosphate <=> D-Fructose 6-phosphate (R00771, EC 5.3.1.9). Catalysed by glucose-6-phosphate isomerase: pgi (KG103_06615).
- UDP-glucose + D-Glucose 6-phosphate => alpha,alpha'-Trehalose 6-phosphate. UDP-glucose + alpha-D-Glucose 6-phosphate <=> UDP + alpha,alpha'-Trehalose 6-phosphate (R02737, EC 2.4.1.15). Catalysed by trehalose 6-phosphate synthase: KG103_03475.
- alpha,alpha'-Trehalose 6-phosphate => alpha,alpha-Trehalose. alpha,alpha'-Trehalose 6-phosphate + H2O <=> alpha,alpha-Trehalose + Orthophosphate (R02778, EC 3.1.3.12). Catalysed by trehalose 6-phosphate phosphatase: otsB (KG103_03470).
- alpha,alpha-Trehalose => alpha,alpha'-Trehalose 6-phosphate. alpha,alpha-Trehalose + Protein N(pi)-phospho-L-histidine <=> alpha,alpha'-Trehalose 6-phosphate + Protein histidine (R02780, EC 2.7.1.201). Catalysed by sugar PTS system EIIA component: KG103_06900.
- D-Glucose 1-phosphate + ADP-glucose => alpha-Maltose 1-phosphate. ADP-glucose + D-Glucose 1-phosphate <=> ADP + alpha-Maltose 1-phosphate (R11530, EC 2.4.1.342). Catalysed by alpha-maltose-1-phosphate synthase: glgA (KG103_08520).
- alpha-Maltose 1-phosphate => Amylose. alpha-Maltose 1-phosphate + Amylose(n) <=> Orthophosphate + Amylose(n+2) (R09994, EC 2.4.99.16). Catalysed by starch synthase (maltosyl-transferring): KG103_05760.
- Cellulose => Cellobiose. Cellulose + H2O <=> Cellulose + Cellobiose (R02886, EC 3.2.1.91). Catalysed by cellulose 1,4-beta-cellobiosidase: KG103_09620.
- Cellobiose => D-Glucose. Cellobiose + H2O <=> 2 D-Glucose (R00306, EC 3.2.1.21). Catalysed by beta-glucosidase: KG103_02890, KG103_05630, KG103_15405; beta-glucosidase: KG103_05665.
- Cellobiose => D-Glucose 1-phosphate + D-Glucose. Cellobiose + Orthophosphate <=> D-Glucose 1-phosphate + D-Glucose (R00952, EC 2.4.1.20). Catalysed by cellobiose phosphorylase: KG103_00710.
- Cellulose => Cellodextrin. Cellulose + H2O <=> Cellulose + Cellodextrin (R11307, EC 3.2.1.4). Catalysed by endoglucanase: KG103_00095, KG103_01930, KG103_02125, KG103_04400, KG103_07630, KG103_18175.
- Cellodextrin => Cellobiose + D-Glucose. Cellodextrin + (n-2) H2O <=> (n-2) D-Glucose + Cellobiose (R02887, EC 3.2.1.21). Catalysed by beta-glucosidase: KG103_02890, KG103_05630, KG103_15405; beta-glucosidase: KG103_05665.
- Cellodextrin <=> Cellobiose (R11308, EC 3.2.1.4, 3.2.1.91). Catalysed by endoglucanase: KG103_00095, KG103_01930, KG103_02125, KG103_04400, KG103_07630, KG103_18175; cellulose 1,4-beta-cellobiosidase: KG103_09620.
- Starch <=> Dextrin + Maltose (R02112, EC 3.2.1.1). Catalysed by maltose alpha-D-glucosyltransferase / alpha-amylase: treS (KG103_05755).
- Maltose => D-Glucose. Maltose + H2O <=> 2 D-Glucose (R00028, EC 3.2.1.20). Catalysed by alpha-glucosidase: KG103_11120.
- Maltose <=> alpha,alpha-Trehalose (R01557, EC 5.4.99.16). Catalysed by maltose alpha-D-glucosyltransferase / alpha-amylase: treS.
- Maltose => Maltose 6'-phosphate. Protein N(pi)-phospho-L-histidine + Maltose <=> Protein histidine + Maltose 6'-phosphate (R04111, EC 2.7.1.208). Catalysed by sugar PTS system EIIA component: KG103_06900.
- Maltose => D-Glucose + Amylose. Amylose + n D-Glucose <=> n Maltose (R05196, EC 2.4.1.25). Catalysed by 4-alpha-glucanotransferase: malQ.
- Maltose => alpha-Maltose 1-phosphate. ATP + Maltose <=> ADP + alpha-Maltose 1-phosphate (R09945, EC 2.7.1.175). Catalysed by maltokinase: KG103_05750.
- Dextrin => D-Glucose. Dextrin + H2O <=> D-Glucose + Dextrin (R01791, EC 3.2.1.10). Catalysed by oligo-1,6-glucosidase: KG103_05960.
- Maltodextrin => Maltose. Maltodextrin + H2O <=> Maltose (R11262, EC 3.2.1.1). Catalysed by maltose alpha-D-glucosyltransferase / alpha-amylase: treS.
- Sucrose => D-Glucose + D-Fructose. Sucrose + H2O <=> D-Fructose + D-Glucose (R00801, EC 3.2.1.10, 3.2.1.20, 3.2.1.26). Catalysed by oligo-1,6-glucosidase: KG103_05960; alpha-glucosidase: KG103_11120; beta-fructofuranosidase: KG103_16355.
- D-Fructose => D-Fructose 6-phosphate. ATP + D-Fructose <=> ADP + D-Fructose 6-phosphate (R00760, EC 2.7.1.4). Catalysed by fructokinase: KG103_05075.
- Sucrose <=> D-Fructose + D-Glucose 1-phosphate. Sucrose + Orthophosphate <=> D-Fructose + D-Glucose 1-phosphate (R00803, EC 2.4.1.7). Catalysed by sucrose phosphorylase: KG103_17390.
- Sucrose 6-phosphate => D-Fructose + D-Glucose 6-phosphate. Sucrose 6-phosphate + H2O <=> D-Fructose + D-Glucose 6-phosphate (R03921, EC 3.2.1.26). Catalysed by beta-fructofuranosidase: KG103_16355.
- Isomaltose => D-Glucose. Isomaltose + H2O <=> alpha-D-Glucose + D-Glucose (R01718, EC 3.2.1.10). Catalysed by oligo-1,6-glucosidase: KG103_05960.
- beta-D-Glucoside => D-Glucose. beta-D-Glucoside + H2O <=> D-Glucose + ROH (R03527, EC 3.2.1.21). Catalysed by beta-glucosidase: KG103_02890, KG103_05630, KG103_15405; beta-glucosidase: KG103_05665.

This pathway is Starch and sucrose metabolism - Cellulomonas wangleii.
KEGG pathway cwan00500
Class: Metabolism > Carbohydrate metabolism
